Pathway: Cationic antimicrobial peptide (CAMP) resistance - Crocosphaera watsonii
KEGG pathway cwa01503
Organism: Crocosphaera watsonii (Prokaryotes > Bacteria > Cyanobacteriota > Crocosphaera)
Projected from a reference pathway through KEGG orthologs, so not all of it need apply to this organism.
Class: Human Diseases > Drug resistance: antimicrobial

[Interactions and regulation (reference wiring, genes placed by orthology)]
  CwatDRAFT_0291 [prtC]/CwatDRAFT_4258 [prtC] inhibits LL-37.
  CwatDRAFT_1791 [acrA] binds CwatDRAFT_1792 [acrB]/CwatDRAFT_2635 [acrB].
  CwatDRAFT_3971 [lpxA] activates KDO2-lipid A.

[Genes]
  CwatDRAFT_0291: Peptidase M10A and M12B, matrixin and adamalysin [K01406; EC 3.4.24.40]
  CwatDRAFT_4258: Hemolysin-type calcium-binding region:Peptidase M10A and M12B, matrixin and adamalysin [K01406; EC 3.4.24.40]
  CwatDRAFT_1410: Cell wall hydrolase/autolysin [K01448; EC 3.5.1.28]
  CwatDRAFT_4077: N-acetylmuramoyl-L-alanine amidase [K01448; EC 3.5.1.28]
  CwatDRAFT_5048: N-acetylmuramoyl-L-alanine amidase, periplasmic protein [K01448; EC 3.5.1.28]
  CwatDRAFT_5049: N-acetylmuramoyl-L-alanine amidase [K01448; EC 3.5.1.28]
  CwatDRAFT_5510: ErfK/YbiS/YcfS/YnhG [K19236]
  CwatDRAFT_1791: Secretion protein HlyD [K03585]
  CwatDRAFT_1792: Hydrophobe/amphiphile efflux-1 HAE1 [K18138]
  CwatDRAFT_2635: Hydrophobe/amphiphile efflux-1 HAE1 [K18138]
  CwatDRAFT_3971: Acyl-[acyl-carrier-protein]--UDP-N-acetylglucosamine O-acyltransferase [K00677; EC 2.3.1.129]
